IMP biosynthesis via salvage pathway in Albidovulum aquaemixtae

Class: Purine metabolism. Proteins placed by automatic annotation (unreviewed entries).

Sub-pathway: IMP from hypoxanthine
Step 1 of 1: hypoxanthine phosphoribosyltransferase (EC 2.4.2.8). Genes: hpt (DEA8626_01307, A0A2R8B5F1)
  GMP + diphosphate = guanine + 5-phospho-alpha-D-ribose 1-diphosphate [RHEA:25424]
  IMP + diphosphate = hypoxanthine + 5-phospho-alpha-D-ribose 1-diphosphate [RHEA:17973]
